Organism: Denitrovibrio acetiphilus DSM 12809, genome GCF_000025725.1 (Deferribacterota); 11 of 11 orthologous groups of one pathway present.

- PrsA, Phosphoribosylpyrophosphate synthetase (COG0462; EC 2.7.6.1): DACET_RS00355 (WP_013009424.1, 314 aa)
- HisG, ATP phosphoribosyltransferase (COG0040; EC 2.4.2.17): DACET_RS11565 (WP_013011561.1, 209 aa)
- HisI2, Phosphoribosyl-ATP pyrophosphohydrolase (COG0140; EC 3.6.1.31): DACET_RS15160 (WP_013012240.1, 100 aa)
- HisI1, Phosphoribosyl-AMP cyclohydrolase (COG0139; EC 3.5.4.19): DACET_RS01410 (WP_013009628.1, 111 aa)
- HisA, Phosphoribosylformimino-5-aminoimidazole carboxamide ribonucleotide (ProFAR) isomerase (COG0106; EC 5.3.1.16): DACET_RS14095 (WP_013012037.1, 238 aa)
- HisF, Imidazole glycerol-phosphate, synthase subunit (COG0107; EC 4.3.2.10): DACET_RS15155 (WP_013012239.1, 253 aa)
- HisH, Imidazole glycerol-phosphate synthase, glutamine amidotransferase subunit (COG0118; EC 4.3.2.10): DACET_RS14100 (WP_013012038.1, 206 aa)
- HisB2, Imidazole glycerol-phosphate dehydratase (COG0131; EC 4.2.1.19): DACET_RS14105 (WP_013012039.1, 194 aa)
- HisB1/GmhB, Histidinol phosphatase, HAD superfamily (COG0241; EC 3.1.3.15): DACET_RS13765 (WP_013011974.1, 179 aa)
- HIS2, Histidinol phosphatase, PHP family (COG1387; EC 3.1.3.15): DACET_RS06715 (WP_013010632.1, 221 aa)
- HisD, Histidinol dehydrogenase (COG0141; EC 1.1.1.23): DACET_RS02055 (WP_013009752.1, 424 aa)

Pathway or system: Histidine biosynthesis.
